Organism: Jiangella alba. Proteins placed by automatic annotation (unreviewed entries).

Member: pyridoxal 5'-phosphate synthase (glutamine hydrolyzing) (EC 4.3.3.6). Genes: pdxS (SAMN04488561_3024, A0A1H5MA85)
  aldehydo-D-ribose 5-phosphate + D-glyceraldehyde 3-phosphate + L-glutamine = pyridoxal 5'-phosphate + L-glutamate + phosphate + 3 H2O + H(+) [RHEA:31507]
Member: pyridoxal 5'-phosphate synthase (glutamine hydrolyzing) (EC 4.3.3.6); glutaminase (EC 3.5.1.2). Genes: pdxT (SAMN04488561_3022, A0A1H5MC27)
  aldehydo-D-ribose 5-phosphate + D-glyceraldehyde 3-phosphate + L-glutamine = pyridoxal 5'-phosphate + L-glutamate + phosphate + 3 H2O + H(+) [RHEA:31507]
  L-glutamine + H2O = L-glutamate + NH4(+) [RHEA:15889]

Pathway: pyridoxal 5'-phosphate biosynthesis (cofactor biosynthesis) in Jiangella alba.
